Butanoate metabolism in Leuconostoc pseudomesenteroides ERR2221296
Subsystem of AGORA2 Leuconostoc pseudomesenteroides ERR2221296, a genome-scale metabolic model of Leuconostoc pseudomesenteroides ERR2221296, version 2.01. It holds 4 reactions and 7 genes.
Reactions are grouped by the subsystem they have in other AGORA2 strains.

- (S)-2-Acetolactate + H+ => (R)-Acetoin + CO2 in the cytoplasm. acetolactate decarboxylase (EC 4.1.1.5), encoded by ERR2221296.contigs.RAST.CDS.2024 or ERR2221296.contigs.RAST.CDS.985.
- (R)-Acetoin + CoA + NAD+ <=> Acetaldehyde + Acetyl-CoA + H+ + NADH in the cytoplasm. acetoin dehydrogenase complex (EC 2.3.1.190), encoded by ERR2221296.contigs.RAST.CDS.1302 and unknown gene and ERR2221296.contigs.RAST.CDS.1300 and ERR2221296.contigs.RAST.CDS.1303.
- Acetoacetyl-CoA + H+ + NADPH => (S)-3-hydroxybutanoyl-CoA(4-) + NADP+ in the cytoplasm. acetoacetyl-CoA reductase reversible, encoded by ERR2221296.contigs.RAST.CDS.541.
- H2O + NAD+ + Succinic semialdehyde <=> 2 H+ + NADH + Succinate in the cytoplasm. succinate-semialdehyde dehydrogenase (NAD), reversible (EC 1.2.1.16, 1.2.1.24), encoded by ERR2221296.contigs.RAST.CDS.700.

Genes: ERR2221296.contigs.RAST.CDS.2024, ERR2221296.contigs.RAST.CDS.985, ERR2221296.contigs.RAST.CDS.1302, ERR2221296.contigs.RAST.CDS.1300, ERR2221296.contigs.RAST.CDS.1303, ERR2221296.contigs.RAST.CDS.541, ERR2221296.contigs.RAST.CDS.700